A KEGG organism pathway
Organism: Tunturiibacter empetritectus (Prokaryotes > Bacteria > Acidobacteriota > Tunturiibacter)
Derived from the reference map by orthology, which does not show that the pathway is active here.
Only part of this genome's gene assignments is listed here.

[Reactions]
- Glycine => L-Serine. 5,10-Methylenetetrahydrofolate + Glycine + H2O <=> Tetrahydrofolate + L-Serine (R00945, EC 2.1.2.1). Catalysed by glycine hydroxymethyltransferase: glyA (RBB75_07370).
- 2-Phospho-D-glycerate <=> Phosphoenolpyruvate. 2-Phospho-D-glycerate <=> Phosphoenolpyruvate + H2O (R00658, EC 4.2.1.11). Catalysed by enolase 1/2/3: eno (RBB75_18690).
- Phosphoenolpyruvate => Oxaloacetate. Orthophosphate + Oxaloacetate <=> H2O + Phosphoenolpyruvate + CO2 (R00345, EC 4.1.1.31). Catalysed by phosphoenolpyruvate carboxylase: ppc (RBB75_05445).
- Oxaloacetate => (S)-Malate. (S)-Malate + NAD+ <=> Oxaloacetate + NADH + H+ (R00342, EC 1.1.1.37). Catalysed by malate dehydrogenase: mdh (RBB75_15095).
- Acetate <=> Acetyl-CoA. ATP + Acetate + CoA <=> AMP + Diphosphate + Acetyl-CoA (R00235, EC 6.2.1.1). Catalysed by acetyl-CoA synthetase: acs (RBB75_00605).
- (2R)-3-Sulfolactate => 3-Sulfopyruvate. (2R)-3-Sulfolactate + NAD+ <=> 3-Sulfopyruvate + NADH + H+ (R07136, EC 1.1.1.37). Catalysed by malate dehydrogenase: mdh.
- D-Fructose 1,6-bisphosphate => D-Fructose 6-phosphate. D-Fructose 1,6-bisphosphate + H2O <=> D-Fructose 6-phosphate + Orthophosphate (R00762, EC 3.1.3.11). Catalysed by fructose-1,6-bisphosphatase I: fbp (RBB75_02430).
- D-Fructose 6-phosphate => D-Fructose 1,6-bisphosphate. ATP + D-Fructose 6-phosphate <=> ADP + D-Fructose 1,6-bisphosphate (R00756, EC 2.7.1.11). Catalysed by ATP-dependent phosphofructokinase / diphosphate-dependent phosphofructokinase: RBB75_16650.
- 3-Phospho-D-glycerate => 3-Phosphonooxypyruvate. 3-Phospho-D-glycerate + NAD+ <=> 3-Phosphonooxypyruvate + NADH + H+ (R01513, EC 1.1.1.95). Catalysed by D-3-phosphoglycerate dehydrogenase / 2-oxoglutarate reductase: serA (RBB75_05570).
- L-Serine => 5,10-Methylenetetrahydromethanopterin. L-Serine + 5,6,7,8-Tetrahydromethanopterin <=> 5,10-Methylenetetrahydromethanopterin + Glycine + H2O (R09099, EC 2.1.2.1). Catalysed by glycine hydroxymethyltransferase: glyA.
- 2-Phospho-D-glycerate <=> 3-Phospho-D-glycerate (R01518, EC 5.4.2.12). Catalysed by 2,3-bisphosphoglycerate-independent phosphoglycerate mutase: gpmI (RBB75_18675).
- Formate => CO2. Formate + NAD+ <=> H+ + CO2 + NADH (R00519, EC 1.17.1.9). Catalysed by formate dehydrogenase major subunit: fdhF (RBB75_10565).

Name of this pathway: Methane metabolism - Tunturiibacter empetritectus
KEGG pathway temp00680
Class: Metabolism > Energy metabolism
